Xanthomonas campestris pv. campestris 4013
==========================================

Carbohydrate-active enzymes of this genome, by CAZy family (locus or protein name [GenBank protein]).
Taxonomy ID: 340
Lineage: cellular organisms; Bacteria; Pseudomonadati; Pseudomonadota; Gammaproteobacteria; Lysobacterales; Lysobacteraceae; Xanthomonas; Xanthomonas campestris
Glycoside Hydrolases (GH) in 99 proteins; GlycosylTransferases (GT) in 50 proteins; Polysaccharide Lyases (PL) in 5 proteins; Carbohydrate Esterases (CE) in 7 proteins; Carbohydrate-Binding Modules (CBM) in 14 proteins

GH1 (1): AEA01_18130 [AKS21653.1]
GH2 (4): AEA01_20330 [AKS22477.1]; AEA01_14165 [AKS20953.1]; AEA01_06045 [AKS19546.1]; AEA01_04945 [AKS19348.1]
GH3 (8): AEA01_11730 [AKS22339.1]; AEA01_18715 [AKS21758.1]; AEA01_15050 [AKS21113.1]; AEA01_06040 [AKS22246.1]; AEA01_13395 [AKS20817.1]; AEA01_14030 [AKS22376.1]; AEA01_20270 [AKS22028.1]; AEA01_14195 (fragment) [AKS20959.1]
GH5 (4): AEA01_00185 [AKS18514.1]; AEA01_00190 [AKS18515.1]; AEA01_00195 [AKS18516.1]; AEA01_11715 [AKS20523.1]
GH5+CBM2 (1): AEA01_03155 [AKS19035.1]
GH5+CBM63 (1): AEA01_03085 [AKS19023.1]
GH6 (2): AEA01_04955 [AKS19350.1]; AEA01_03090 [AKS19024.1]
GH9 (1): AEA01_08555 [AKS22289.1]
GH10 (2): AEA01_20325 [AKS22037.1]; AEA01_20340 [AKS22039.1]
GH12 (2): AEA01_03880 [AKS19163.1]; AEA01_03885 [AKS19164.1]
GH13 (7): AEA01_00680 [AKS18596.1]; AEA01_02080 [AKS18841.1]; AEA01_16775 [AKS21409.1]; AEA01_08115 [AKS19906.1]; AEA01_00675 [AKS18595.1]; AEA01_08150 [AKS19913.1]; AEA01_03980 [AKS22215.1]
GH15 (3): AEA01_19685 [AKS21926.1]; AEA01_05340 [AKS19416.1]; AEA01_15110 [AKS21124.1]
GH16 (1): AEA01_14515 [AKS21017.1]
GH18 (1): AEA01_06055 [AKS19548.1]
GH20 (1): AEA01_06050 [AKS19547.1]
GH23 (4): AEA01_15575 [AKS21200.1]; AEA01_08870 [AKS20039.1]; AEA01_07695 [AKS19835.1]; AEA01_03745 [AKS19137.1]
GH28 (2): AEA01_09170 [AKS20096.1]; AEA01_03480 [AKS19089.1]
GH29 (2): AEA01_06060 [AKS19549.1]; AEA01_14190 [AKS20958.1]
GH30 (2): AEA01_16220 [AKS21305.1]; AEA01_15115 [AKS21125.1]
GH31 (1): AEA01_11830 [AKS20541.1]
GH33 (1): AEA01_05955 [AKS19534.1]
GH35 (3): AEA01_11835 [AKS20542.1]; AEA01_08460 [AKS19970.1]; AEA01_06025 [AKS19544.1]
GH37 (1): AEA01_03115 (TreA) [AKS19027.1]
GH39 (1): AEA01_19595 [AKS21908.1]
GH43 (2): AEA01_20360 [AKS22042.1]; AEA01_08490 [AKS19975.1]
GH43+CBM91 (4): AEA01_20050 [AKS21990.1]; AEA01_20265 [AKS22027.1]; AEA01_00760 [AKS18610.1]; AEA01_14570 [AKS21027.1]
GH51 (1): AEA01_14500 [AKS21014.1]
GH53 (2): AEA01_02900 [AKS18989.1]; AEA01_14160 [AKS20952.1]
GH67 (1): AEA01_20250 [AKS22026.1]
GH73 (1): AEA01_10850 (FlgJ) [AKS20380.1]
GH74 (1): AEA01_11845 [AKS20544.1]
GH77 (1): AEA01_02075 [AKS18840.1]
GH84 (1): AEA01_10425 [AKS20306.1]
GH92 (4): AEA01_06030 [AKS19545.1]; AEA01_04065 [AKS19194.1]; AEA01_15095 [AKS21121.1]; AEA01_20860 [AKS22124.1]
GH94 (1): AEA01_20115 [AKS22002.1]
GH95 (1): AEA01_11825 [AKS22342.1]
GH97 (2): AEA01_04940 [AKS19347.1]; AEA01_08135 [AKS19910.1]
GH103 (2): AEA01_20530 [AKS22066.1]; AEA01_03485 [AKS19090.1]
GH113 (1): AEA01_17105 [AKS21466.1]
GH121 (1): AEA01_08485 [AKS19974.1]
GH125 (1): AEA01_06035 [AKS22245.1]
GH144 (1): AEA01_09480 [AKS20153.1]
GH146 (1): AEA01_08510 [AKS19978.1]
GH158 (1): AEA01_16815 [AKS21416.1]
GH186 (1): AEA01_20470 [AKS22060.1]
GHnc (5): AEA01_08085 [AKS22282.1]; AEA01_14245 [AKS20968.1]; AEA01_17585 [AKS21554.1]; AEA01_15385 [AKS21169.1]; AEA01_03490 [AKS19091.1]
GT1 (2): AEA01_08300 [AKS19941.1]; AEA01_19035 [AKS21810.1]
GT2 (12): AEA01_18970 [AKS21800.1]; AEA01_19715 [AKS21931.1]; AEA01_17115 [AKS21468.1]; AEA01_17985 [AKS21625.1]; AEA01_18350 [AKS21692.1]; AEA01_03185 [AKS19040.1]; AEA01_17415 [AKS21524.1]; AEA01_12235 [AKS20609.1]; AEA01_06175 [AKS22248.1]; AEA01_08290 [AKS22284.1]; AEA01_15445 (fragment) [AKS21178.1]; AEA01_17125 [AKS21470.1]
GT2+GT2 (1): AEA01_10930 [AKS20394.1]
GT2+GTnc (1): AEA01_05835 [AKS19511.1]
GT4 (7): AEA01_04075 [AKS19196.1]; AEA01_12200 [AKS20605.1]; AEA01_08235 [AKS19929.1]; AEA01_15700 [AKS21215.1]; AEA01_18120 [AKS21651.1]; AEA01_12205 [AKS20606.1]; AEA01_17455 [AKS21528.1]
GT5 (1): AEA01_02060 [AKS18837.1]
GT9 (1): AEA01_15535 [AKS21194.1]
GT19 (1): AEA01_13615 [AKS20852.1]
GT20 (2): AEA01_05575 [AKS19461.1]; AEA01_05335 [AKS19415.1]
GT25 (1): AEA01_01015 [AKS18657.1]
GT26 (1): AEA01_08260 [AKS19934.1]
GT28 (1): AEA01_16890 [AKS21428.1]
GT30 (1): AEA01_04090 [AKS19199.1]
GT32 (1): AEA01_08580 [AKS19990.1]
GT41 (1): AEA01_16175 [AKS21296.1]
GT51 (4): AEA01_04645 [AKS19292.1]; AEA01_05840 [AKS19512.1]; AEA01_06170 [AKS19570.1]; AEA01_15275 [AKS21152.1]
GT70 (1): AEA01_08250 [AKS19932.1]
GT84+GH189+GH94 (1): AEA01_10280 [AKS20280.1]
GT94 (1): AEA01_08240 [AKS19930.1]
GT119 (2): AEA01_16895 [AKS21429.1]; AEA01_03430 [AKS19081.1]
GT121 (2): AEA01_18355 [AKS21693.1]; AEA01_04080 [AKS19197.1]
GT138 (1): AEA01_09985 [AKS20239.1]
GTnc (3): AEA01_17150 [AKS21474.1]; AEA01_03810 [AKS19150.1]; AEA01_12385 [AKS20635.1]
PL1 (3): AEA01_17280 [AKS21498.1]; AEA01_06420 [AKS19613.1]; AEA01_17275 [AKS21497.1]
PL3 (1): AEA01_14355 [AKS22380.1]
PL10 (1): AEA01_00640 [AKS18590.1]
CE8 (2): AEA01_00635 [AKS18589.1]; AEA01_09175 [AKS20097.1]
CE9 (1): AEA01_03725 [AKS19134.1]
CE11 (1): AEA01_16860 [AKS21422.1]
CE12 (2): AEA01_00785 [AKS18614.1]; AEA01_00725 [AKS22157.1]
CE20 (1): AEA01_11840 [AKS20543.1]
CBM48+GH13 (5): AEA01_02065 [AKS18838.1]; AEA01_05190 [AKS19387.1]; AEA01_02090 [AKS18843.1]; AEA01_02070 [AKS18839.1]; AEA01_00685 [AKS18597.1]
CBM50 (3): AEA01_12055 [AKS22345.1]; AEA01_18560 [AKS21730.1]; AEA01_18380 [AKS21698.1]